Organism: Brassica napus
Source: PlantRegMap
Method: promoter motif matches that lie in conserved elements or pass the FunTFBS conservation filter

Targets with a functional binding site (FunTFBS) (1804):
BnaA04g03260D, BnaA07g21070D, BnaA01g26790D, BnaA05g12950D, BnaC02g03850D, BnaC04g00120D, BnaAnng38950D, BNAA07G20410D, BnaC04g51630D, BnaAnng19630D, BnaC08g01700D, BnaC09g04250D, BnaA10g15260D, BnaC08g27240D, BnaA08g20600D, BnaA06g24090D, BnaC09g28300D, BnaA10g23710D, BNAA01G31890D, BnaA05g10870D, BnaCnng21850D, BnaC08g32660D, BnaC01g33490D, BnaA01g37130D, BnaC02g40920D,
BnaA01g01680D, BnaA08g25990D, BnaA03g00430D, BnaC05g45260D, BnaC07g16230D, BnaA01g28630D, BnaA09g35280D, BnaC03g57610D, BnaC03g20630D, BnaC03g43500D, BnaC07g05160D, BnaC09g49160D, BnaC09g17270D, BnaA05g35240D, BnaA01g19850D, BnaA07g30570D, BnaA05g28470D, BnaC04g50490D, BnaA09g07400D, BnaA05g23070D, BnaA06g35120D, BnaA02g07730D, BnaC01g01660D, BnaA02g28730D, BnaA01g29630D,
BnaC07g37710D, BnaA04g14860D, BnaCnng35650D, BnaA02g09300D, BnaA09g41900D, BnaC03g17400D, BnaC06g31070D, BnaA03g05320D, BnaA06g35540D, BnaA06g12890D, BnaC09g35270D, BnaC01g44130D, BnaA06g19760D, BnaC01g39530D, BnaC04g46020D, BnaA06g08160D, BnaC07g31950D, BnaC01g40190D, BnaA03g57170D, BnaC08g30010D, BnaC03g39230D, BnaCnng04230D, BnaCnng24180D, BnaA10g29220D, BnaA08g25090D,
BnaA01g15890D, BnaC03g77120D, BnaA08g05300D, BnaA09g13710D, BNAA02G28700D, BnaC03g31400D, BnaC03g57570D, BnaA08g13720D, BnaA06g10000D, BnaA01g24420D, BnaC01g18530D, BnaC08g08720D, BnaC02g00520D, BNAC03G70460D, BnaA09g15290D, BnaA03g00440D, BnaA07g18520D, BnaCnng35730D, BnaC02g25420D, BnaC01g08630D, BnaC04g21740D, BnaC08g32310D, BnaA02g02620D, BnaA04g21270D, BnaCnng03650D,
BnaA06g09140D, BnaCnng06160D, BnaA07g11780D, BnaC04g34390D, BnaA09g34500D, BnaA03g10200D, BnaA04g18890D, BnaCnng10130D, BnaC01g16650D, BnaC04g47450D, BnaA07g27380D, BnaA09g49810D, BnaCnng65760D, BnaC04g00110D, BnaC03g40790D, BnaC05g28320D, BNAA01G26820D, BnaC07g33530D, BnaA09g00170D, BnaC06g38510D, BnaCnng43250D, BnaC09g33600D, BnaA04g04510D, BnaC06g30360D, BnaA09g43450D,
BnaCnng03800D, BnaA05g05980D, BnaC09g06250D, BnaC03g26250D, BnaC04g26460D, BnaC09g22050D, BnaC06g43000D, BnaA05g29360D, BnaA02g06860D, BnaCnng18860D, BnaA09g17070D, BnaC09g42450D, BnaC05g23700D, BNAC08G01690D, BnaA06g37700D, BnaC07g47470D, BnaA02g03260D, BnaAnng09200D, BnaA02g03190D, BnaC08g02910D, BnaC06g19180D, BnaA09g01120D, BnaA05g32550D, BnaA01g06010D, BnaC08g09760D,
BnaA02g29830D, BnaA01g08260D, BnaA06g16600D, BnaA07g26970D, BnaC02g03470D, BnaC01g43250D, BnaC09g29820D, BnaC08g05110D, BnaC05g30200D, BNAC06G36450D, BnaA08g30780D, BnaC06g38000D, BnaC03g06580D, BnaC02g04360D, BnaC04g11750D, BnaCnng36560D, BnaA07g28430D, BnaA05g24320D, BnaA06g11530D, BnaC05g08080D, BnaC02g23520D, BnaC03g33150D, BnaAnng22560D, BnaC09g42770D, BnaC08g48810D,
BnaC03g23170D, BnaA01g08530D, BnaC08g43540D, BnaA06g39590D, BnaC05g14870D, BnaC03g06940D, BnaA03g19350D, BnaC08g35370D, BnaA08g00680D, BnaA04g11140D, BnaC08g34390D, BnaC01g23230D, BnaA04g09410D, BnaA04g26850D, BnaA01g26170D, BnaC03g43990D, BnaA09g19660D, BnaC06g39450D, BnaC01g08640D, BnaCnng03550D, BnaA09g46130D, BnaA04g12590D, BnaA05g04860D, BnaCnng36290D, BNAC05G21010D,
BnaC05g12400D, BnaA09g42760D, BnaA07g24230D, BnaC08g29910D, BnaC04g56880D, BnaA01g26340D, BnaC06g03630D, BnaA03g04990D, BnaA05g18830D, BnaC03g24920D, BnaC02g10990D, BnaC06g20190D, BnaC08g19950D, BnaC04g04200D, BnaC05g33820D, BnaA02g27750D, BNAC07G11000D, BnaC06g34740D, BnaC09g36510D, BnaC02g24720D, BnaC05g48150D, BnaA05g04560D, BnaA04g16690D, BnaA10g14670D, BnaA02g07710D,
BnaC07g12450D, BnaC06g42540D, BnaC09g12480D, BnaA10g16020D, BnaC05g01510D, BnaC08g07980D, BnaC02g15280D, BnaA09g29270D, BnaC01g07280D, BnaC05g28620D, BnaC04g42720D, BnaA10g25380D, BnaC01g23800D, BnaC06g14670D, BnaC07g07540D, BnaA03g48460D, BnaC02g14410D, BnaA09g28200D, BnaC05g33180D, BnaA03g58900D, BnaA07g16420D, BnaC03g70780D, BnaA06g01690D, BnaA07g07160D, BnaA06g10010D,
BnaC07g48760D, BnaCnng01910D, BnaA01g15590D, BnaC05g03140D, BNAC08G24520D, BnaC04g08020D, BnaA05g28560D, BnaC03g09040D, BnaA10g21760D, BnaAnng38870D, BnaA10g30360D, BnaA10g06770D, BnaC08g24190D, BnaA07g16140D, BnaA01g14930D, BnaA08g03400D, BnaA08g00670D, BnaC05g31270D, BnaA07g26150D, BnaC01g41040D, BNAC07G36650D, BnaC02g06640D, BnaC06g03040D, BnaA08g23900D, BnaC08g07650D,
BnaC09g29660D, BNAC04G32910D, BnaA10g12870D, BnaC09g38810D, BNACNNG13890D, BnaC09g30590D, BnaA07g19880D, BnaC02g05760D, BnaC03g44430D, BnaA04g26190D, BnaA06g21930D, BnaA01g07150D, BnaA09g09480D, BNAC05G23200D, BNAA03G41040D, BnaC03g07750D, BnaC07g27580D, BnaA10g18300D, BnaA06g21300D, BnaC03g61380D, BnaA09g35380D, BnaC08g26610D, BnaA10g14330D, BNAA09G07830D, BnaC08g08820D,
BnaA10g06750D, BnaC03g04970D, BnaA05g36200D, BnaA09g35630D, BnaC02g13450D, BNAC09G27330D, BnaA07g18510D, BnaC04g25150D, BnaC09g33950D, BnaA03g57840D, BnaC07g20170D, BnaA05g18810D, BnaCnng09510D, BnaA03g09170D, BnaC07g31890D, BnaA04g29680D, BnaC03g49150D, BnaA03g43140D, BNAC05G49740D, BnaC01g04690D, BnaCnng55970D, BnaC04g10770D, BnaA09g24620D, BnaA06g06370D, BnaC06g40470D,
BnaC05g27530D, BnaA01g00080D, BNAC07G43780D, BnaC08g40190D, BnaAnng07370D, BnaC01g17040D, BnaAnng23490D, BnaA05g35000D, BnaA06g25550D, BnaA10g27220D, BnaC03g27810D, BnaC08g25810D, BnaC01g33310D, BnaA06g00780D, BnaC05g44500D, BnaA07g36760D, BnaC03g19110D, BnaC08g43510D, BnaA06g19570D, BnaA03g37200D, BnaCnng37980D, BnaA04g06420D, BnaA09g48750D, BnaA08g29440D, BnaCnng03710D,
BnaC07g39680D, BnaA01g16900D, BnaC05g00500D, BnaA03g52010D, BnaAnng38360D, BnaC02g06060D, BnaAnng39160D, BnaA03g48450D, BnaA07g30580D, BnaCnng63660D, BnaA04g10710D, BnaA05g01220D, BnaC09g40180D, BnaC03g16230D, BnaC09g07370D, BnaC06g29910D, BnaA02g11750D, BnaC05g50160D, BnaA04g18900D, BnaA01g06180D, BnaA04g22250D, BnaC04g33280D, BnaA05g01090D, BnaC02g43670D, BnaC05g03550D,
BnaA03g16960D, BnaCnng03230D, BnaC08g02330D, BnaA10g12940D, BnaC08g00980D, BnaC05g00840D, BnaA07g31140D, BnaAnng17550D, BnaC06g21190D, BnaA09g24370D, BnaA07g05020D, BnaC04g00780D, BNAA09G49270D, BnaC08g11310D, BnaA09g12250D, BnaA07g34830D, BNAA02G07210D, BnaC02g48820D, BnaC04g04100D, BnaCnng44740D, BnaA06g04500D, BnaC03g01060D, BnaA01g28600D, BnaA03g18760D, BnaA07g31770D,
BnaA06g04180D, BnaC06g28970D, BNAC06G33710D, BnaAnng19110D, BnaC03g49920D, BnaA08g02470D, BNAANNG06500D, BnaA05g01060D, BnaCnng22400D, BnaC07g33730D, BnaC06g04090D, BnaA02g34120D, BnaA01g19090D, BnaC08g49830D, BnaC09g40680D, BnaA02g04110D, BnaA08g09930D, BnaC08g00970D, BnaCnng28490D, BnaC02g39270D, BnaA07g31430D, BnaAnng09030D, BnaC04g34650D, BnaC01g25430D, BnaA08g01590D,
BnaC05g04900D, BnaC09g41470D, BNAA09G48050D, BnaA03g30970D, BnaA05g36520D, BnaA10g13870D, BnaC06g25830D, BnaA10g16490D, BnaCnng05380D, BnaA03g56490D, BnaC02g04920D, BnaC01g01970D, BnaA01g29390D, BnaC07g24010D, BnaC02g10970D, BnaA04g04590D, BnaA02g03510D, BnaC08g20010D, BnaCnng17810D, BnaC04g14300D, BnaA04g26090D, BnaC04g50850D, BnaC01g21930D, BnaA02g10320D, BnaA10g01640D,
BnaCnng11490D, BnaA08g14060D, BnaC03g45850D, BnaC04g10560D, BnaC09g48610D, BnaA03g47030D, BnaC04g36410D, BnaA02g33830D, BnaA03g14740D, BnaA03g43680D, BnaC06g36210D, BnaA08g30930D, BnaA08g15690D, BnaA09g23680D, BnaA01g27480D, BnaC07g23170D, BnaC01g29520D, BnaA06g33190D, BnaA01g02530D, BnaA01g34990D, BNAC04G41920D, BnaC03g09370D, BnaC06g39350D, BnaC03g32470D, BnaC05g18760D,
BnaC08g12460D, BnaA02g25600D, BnaA01g31290D, BnaA07g33700D, BnaA08g06060D, BNAA03G13370D, BnaCnng60850D, BnaCnng36300D, BnaC02g11570D, BnaC04g28700D, BnaA03g04440D, BnaC06g26390D, BnaC03g53690D, BnaA01g17630D, BnaA01g34920D, BnaAnng34260D, BnaA09g15970D, BnaA05g05290D, BnaA10g25390D, BnaA05g36410D, BnaA01g11350D, BnaCnng31850D, BnaC08g04490D, BnaCnng14370D, BnaA04g02010D,
BnaA03g17110D, BnaA05g28530D, BnaA03g33970D, BnaC09g24710D, BnaA09g49350D, BnaC05g24200D, BnaC02g42410D, BnaA10g23700D, BnaA03g12660D, BnaCnng63230D, BnaC04g36110D, BnaC02g33670D, BnaC07g07330D, BnaC04g53810D, BnaA03g07690D, BnaA05g03180D, BnaA02g08920D, BnaC03g74230D, BnaA06g32290D, BnaC03g39790D, BnaA01g14320D, BnaA02g01860D, BnaA02g29670D, BnaA09g43240D, BnaC03g13180D,
BnaA08g24780D, BnaA07g12710D, BnaA08g27540D, BnaC05g39310D, BnaA08g25810D, BnaC09g46060D, BnaCnng06150D, BnaA09g43180D, BnaC01g21920D, BnaC02g12410D, BnaC03g22220D, BnaA10g10030D, BnaA02g25390D, BnaA01g15600D, BnaC02g02310D, BnaC03g58750D, BNAC07G48590D, BnaAnng21710D, BnaC09g47360D, BnaC03g55640D, BnaA05g07230D, BnaC07g48060D, BnaA06g23890D, BnaCnng37720D, BnaC03g33280D,
BnaA08g25660D, BnaA06g23330D, BnaA05g05640D, BNAA09G55550D, BnaA08g28060D, BnaA06g07310D, BnaCnng42410D, BnaC07g14460D, BnaC05g41040D, BnaC03g67360D, BnaA10g01350D, BnaA10g01480D, BnaA04g27290D, BnaC03g38910D, BnaA02g03090D, BnaA03g57280D, BnaC09g28410D, BnaA02g01780D, BnaC03g69350D, BnaA09g40370D, BNAC07G42900D, BnaC01g40570D, BnaA05g20660D, BnaA03g45700D, BnaC01g00990D,
BnaA02g06870D, BnaA07g08440D, BnaA01g12450D, BnaCnng19730D, BnaC04g54480D, BNAA01G08450D, BnaAnng26290D, BnaC04g56150D, BnaC03g29960D, BnaC09g41750D, BnaA10g12790D, BnaA05g11810D, BnaA08g00660D, BnaA09g30830D, BnaA04g13810D, BnaC04g44700D, BnaA07g38210D, BnaA02g02530D, BnaA05g30640D, BnaC04g10780D, BnaA06g24040D, BnaC04g48630D, BnaC03g42780D, BnaC09g20780D, BnaA07g34490D,
BnaA01g26030D, BnaA08g22160D, BnaC09g29930D, BnaAnng26060D, BnaC03g37160D, BnaA07g31420D, BnaA07g04870D, BnaC07g48600D, BnaA04g23730D, BnaA09g30430D, BnaC03g39000D, BnaA10g06710D, BnaA06g08830D, BnaA02g34820D, BnaA09g02630D, BnaA02g18390D, BnaA10g09860D, BnaA04g12670D, BnaC02g06560D, BnaA06g38840D, BnaC03g71220D, BnaC09g35420D, BnaCnng08710D, BnaC05g45100D, BnaC02g10210D,
BnaA05g18050D, BnaC03g28450D, BnaC06g43850D, BnaA06g35210D, BnaC04g33290D, BnaC07g26800D, BnaA04g12720D, BnaC07g16090D, BnaA10g05810D, BnaCnng56250D, BnaC05g18100D, BnaC03g37020D, BnaA10g26920D, BnaC07g24000D, BnaA05g13790D, BnaCnng18120D, BnaC06g24550D, BnaA08g12900D, BnaA04g08680D, BnaC03g58880D, BnaA01g20430D, BnaC06g20490D, BnaC04g08040D, BnaA06g30090D, BnaA06g24540D,
BnaCnng32090D, BnaC08g12230D, BnaC05g33420D, BnaC08g17770D, BnaC09g26240D, BnaA03g08700D, BnaA10g15270D, BnaC08g17930D, BnaA09g11260D, BnaCnng09450D, BnaA02g17000D, BnaCnng32280D, BnaA09g55010D, BnaA03g36950D, BnaA09g40340D, BnaA09g44370D, BnaA02g03270D, BnaC06g15270D, BnaA06g01680D, BnaC07g03410D, BnaC08g29950D, BnaC07g45150D, BnaC05g36470D, BnaAnng17190D, BnaCnng26350D,
BnaC02g14400D, BnaC04g05620D, BnaCnng50890D, BnaA09g44290D, BnaA07g39140D, BnaA01g25400D, BnaC04g08030D, BnaC01g35600D, BnaAnng01280D, BnaC01g31600D, BnaA08g21130D, BnaC06g32970D, BnaA10g18920D, BnaC06g35230D, BnaA06g08600D, BnaC07g07320D, BnaA04g26460D, BnaC09g53220D, BnaA06g28440D, BNAC05G10150D, BnaA08g27880D, BnaA07g30260D, BnaA04g19200D, BnaCnng55070D, BNAC07G20350D,
BnaA08g19870D, BNAC04G48080D, BnaC07g37820D, BnaC02g05000D, BnaC04g53120D, BnaC06g29440D, BNAC09G07320D, BnaC01g07600D, BnaA06g21330D, BnaA07g19180D, BNAA02G08170D, BnaC03g27820D, BnaAnng05720D, BnaAnng21220D, BnaA10g00280D, BnaA04g04820D, BnaA02g18160D, BnaA03g40170D, BnaC03g49990D, BNAC06G30030D, BnaC05g39930D, BnaC05g14880D, BnaA02g36840D, BnaC09g51260D, BnaC03g13170D,
BnaC07g06560D, BnaC06g18840D, BnaCnng02920D, BnaC02g28360D, BnaC04g27370D, BnaA08g29200D, BnaC03g11030D, BnaA09g26010D, BnaC04g04520D, BnaA01g06420D, BnaC06g31890D, BNACNNG51420D, BNAA03G05000D, BnaC01g24000D, BnaA09g54020D, BnaA07g16660D, BnaCnng77830D, BnaA03g15760D, BnaAnng12230D, BnaC05g03130D, BnaA04g26750D, BnaC03g69200D, BnaA10g26220D, BnaCnng32920D, BnaC01g24110D,
BnaC05g21630D, BnaC04g43780D, BnaA02g10980D, BnaC03g52250D, BnaC09g53000D, BnaA10g27330D, BnaC03g37850D, BnaA07g28220D, BnaA09g01040D, BnaC01g16800D, BnaC08g31740D, BnaA03g37720D, BnaAnng21370D, BnaA05g17250D, BnaA06g37690D, BnaC04g35880D, BnaA10g18730D, BnaA01g19160D, BnaA08g29810D, BnaC07g17390D, BnaA09g26220D, BnaC09g01250D, BnaC02g03670D, BnaC05g04590D, BnaA05g16640D,
BnaC05g38340D, BnaA01g14150D, BNAC04G43590D, BnaC01g07180D, BnaC09g36190D, BnaCnng00350D, BnaAnng00480D, BnaC01g17490D, BnaC03g49470D, BnaA02g14460D, BnaA03g07700D, BnaC01g38710D, BnaC01g21910D, BnaC08g35840D, BnaA06g13700D, BnaC08g16920D, BnaA07g30450D, BnaA08g28990D, BnaC05g10520D, BnaC07g40860D, BnaA07g34510D, BnaA05g28550D, BnaA02g13230D, BnaC01g18820D, BnaA07g04120D,
BnaC01g37190D, BnaC08g10110D, BnaC09g41370D, BnaC01g36330D, BnaA01g33640D, BnaC07g34420D, BnaA01g34020D, BnaC03g06970D, BnaC02g12420D, BnaC04g48170D, BnaA02g07900D, BnaC09g13950D, BnaA09g44570D, BnaA07g14290D, BnaCnng45930D, BnaA05g34530D, BnaA04g03850D, BnaC06g35390D, BnaA06g39610D, BnaC05g10070D, BnaA04g20160D, BnaC03g49190D, BnaC06g39330D, BnaA03g31340D, BnaA09g01050D,
BnaC09g45620D, BnaC03g39950D, BnaC05g23190D, BnaC01g19300D, BnaC02g00490D, BnaA09g39770D, BnaA10g12860D, BnaA01g16180D, BnaA09g13880D, BnaC04g55380D, BnaC06g22840D, BnaC04g54470D, BnaC04g04610D, BnaC05g14000D, BnaCnng43240D, BnaC03g12870D, BnaC03g65320D, BnaA09g49210D, BNAC01G08560D, BnaAnng12340D, BNAC04G04690D, BnaAnng07100D, BnaC02g10550D, BnaA02g16300D, BnaA05g05200D,
BnaC05g11100D, BnaA09g29230D, BnaA01g20490D, BnaC09g33370D, BnaC03g77810D, BnaC05g08090D, BnaA01g26070D, BnaC05g05540D, BnaC06g14170D, BnaC03g55230D, BnaCnng24950D, BnaC01g44810D, BnaC04g52840D, BnaC08g22840D, BnaA04g04280D, BnaC01g10000D, BnaC04g33800D, BnaA06g23730D, BnaA06g08840D, BnaA09g51890D, BnaA07g03550D, BnaC09g49640D, BnaC01g14180D, BnaA07g26960D, BnaCnng53190D,
BnaC01g35900D, BnaA06g15260D, BnaA04g03980D, BnaC06g31490D, BnaC09g23760D, BnaA03g34350D, BnaC07g26620D, BnaAnng31490D, BnaC03g10520D, BnaA05g24400D, BnaC05g31840D, BnaC04g42980D, BnaA05g04190D, BnaA10g11860D, BnaA10g06420D, BnaA09g26430D, BnaC09g24030D, BnaA09g07980D, BnaA01g13740D, BnaA06g37010D, BnaA10g24180D, BnaC09g33480D, BnaA02g34580D, BnaC04g37240D, BNAC05G25100D,
BnaC08g07970D, BnaA07g10250D, BnaC05g42350D, BnaA08g08660D, BnaC05g21380D, BnaC02g48890D, BnaCnng63310D, BnaA07g31970D, BnaC05g14070D, BnaA07g02300D, BnaA03g50190D, BnaC04g17620D, BnaC09g47390D, BnaAnng07080D, BnaC08g35240D, BnaC05g21420D, BnaC06g40600D, BnaC02g42220D, BnaA07g12480D, BnaC01g04780D, BnaA04g24360D, BnaA03g40300D, BnaC03g08890D, BnaC03g48070D, BnaC01g04340D,
BnaC05g01980D, BnaA08g30570D, BnaA02g31920D, BnaC01g34260D, BnaC02g04420D, BnaA03g08270D, BnaA06g18990D, BnaC03g76260D, BnaC08g24680D, BnaC09g43120D, BnaA07g35660D, BnaA09g35800D, BnaA09g23690D, BnaCnng08610D, BnaC06g10900D, BnaCnng41870D, BnaA03g36010D, BNAA06G24050D, BnaA10g29620D, BnaC03g07760D, BnaA03g03220D, BnaC06g06980D, BnaA01g17570D, BnaA03g53770D, BnaC05g29830D,
BnaC03g06090D, BnaC03g62520D, BnaA05g03040D, BnaA09g50980D, BnaA10g03060D, BnaA06g27380D, BnaA05g27230D, BnaC03g00670D, BnaA07g37130D, BnaAnng00550D, BnaCnng54090D, BnaC02g36690D, BnaA07g20630D, BnaA10g14340D, BnaC02g13370D, BnaA09g48480D, BnaA02g33650D, BnaC03g67900D, BnaC03g04830D, BnaA01g06020D, BnaA03g44730D, BnaC07g10690D, BnaCnng49530D, BnaC08g32810D, BnaC07g13450D,
BnaC04g31650D, BnaC03g42420D, BnaA04g27920D, BnaC05g48490D, BNAC07G20380D, BNAC08G34010D, BnaA09g32020D, BnaC09g00300D, BnaA07g12590D, BnaA05g05760D, BnaC02g17510D, BnaC02g15050D, BnaC08g18770D, BNAC03G66930D, BnaC01g07270D, BNAC05G04270D, BnaA05g24390D, BnaA03g11310D, BnaC08g32840D, BnaA06g36350D, BnaC01g09810D, BnaA03g31660D, BnaC05g37250D, BnaA02g30380D, BnaC01g43870D,
BnaA02g34760D, BnaA01g03410D, BnaA03g17820D, BnaCnng38880D, BnaA01g01780D, BnaA09g12590D, BnaA09g00370D, BnaA07g28850D, BnaAnng03740D, BnaC04g50190D, BnaA04g14400D, BnaC09g46050D, BNAA04G05790D, BnaC09g50080D, BNAC05G26930D, BnaA07g35790D, BnaA02g30600D, BnaC07g00560D, BnaA02g05410D, BnaA07g32690D, BnaA03g51180D, BnaC08g32820D, BnaA03g14260D, BnaAnng21600D, BnaC07g33500D,
BnaA02g25070D, BnaC03g55290D, BnaC01g16810D, BnaA04g28730D, BnaA09g36810D, BnaC09g17640D, BnaC05g08430D, BnaC02g05770D, BnaAnng15480D, BnaA03g26440D, BnaA07g03740D, BnaA06g12480D, BnaCnng03220D, BnaCnng03560D, BnaA06g00600D, BnaCnng50900D, BnaC08g19430D, BnaC02g14350D, BnaA05g07220D, BnaC03g05780D, BnaA06g40050D, BnaC07g33510D, BnaC09g35410D, BnaAnng14020D, BnaC03g15510D,
BnaA09g35930D, BnaA09g41710D, BnaA10g07180D, BnaC09g28480D, BnaA05g08660D, BnaC07g32490D, BnaC09g20320D, BnaA01g14850D, BnaC08g31040D, BnaC08g27420D, BnaA08g05480D, BnaA06g27280D, BnaA08g29920D, BnaCnng31860D, BNAC04G04680D, BnaA10g10370D, BnaA04g00660D, BnaA09g41390D, BnaA05g24330D, BnaA02g27970D, BnaA10g06720D, BnaA07g21800D, BnaC07g27060D, BnaA05g34840D, BnaA02g08940D,
BnaA01g25390D, BnaC03g16190D, BnaC01g37240D, BnaC02g02370D, BnaA10g13680D, BnaA06g11540D, BnaA09g00250D, BnaA09g30060D, BnaA08g11150D, BnaC04g11660D, BnaC02g33400D, BnaC05g38330D, BnaC08g16090D, BnaA10g13210D, BnaC03g21300D, BnaC05g10140D, BnaA05g36420D, BnaA09g39740D, BnaC01g02920D, BnaC01g34230D, BnaA06g31660D, BnaC02g09590D, BnaC07g50110D, BnaAnng28650D, BnaA07g31960D,
BnaA03g17840D, BnaC01g12810D, BnaC04g51610D, BnaA10g12730D, BnaC09g21680D, BnaA10g11760D, BnaC01g17600D, BnaA06g23380D, BnaC03g04170D, BnaA07g27640D, BnaA04g19410D, BnaC03g21380D, BNAA03G58470D, BnaCnng44730D, BnaCnng75020D, BnaC03g58870D, BNAA04G05780D, BnaC06g43860D, BnaC01g00680D, BnaC02g09430D, BnaA05g05140D, BnaC06g36350D, BnaC01g03790D, BnaA01g19750D, BnaC03g66050D,
BnaA08g19460D, BnaAnng01320D, BnaC01g04200D, BnaC04g05060D, BnaC05g32990D, BnaAnng36210D, BnaC01g00840D, BnaA08g04420D, BnaC04g27070D, BNAA10G09730D, BnaA01g07160D, BnaA04g10620D, BnaA02g18950D, BnaA03g23910D, BnaA06g26820D, BnaC01g26830D, BnaA10g10430D, BnaC07g07150D, BnaA10g19350D, BnaA10g29990D, BnaC02g48600D, BnaC09g06260D, BnaC04g06790D, BnaA05g10520D, BnaA02g24680D,
BnaA08g07690D, BnaA05g01050D, BnaC07g17230D, BnaC02g12870D, BnaC01g44900D, BnaC05g05230D, BnaA05g11890D, BnaA01g22240D, BnaC03g00630D, BnaA03g52950D, BnaA03g15990D, BnaC09g07110D, BnaC05g42780D, BnaC06g19950D, BnaA09g11920D, BnaA03g57970D, BnaC07g14830D, BnaA08g24580D, BnaA06g15400D, BnaA06g13890D, BnaA03g10470D, BnaC06g21300D, BnaC05g46210D, BnaA01g31360D, BnaAnng12350D,
BnaA02g02310D, BnaA05g08020D, BnaC04g09630D, BnaA03g21860D, BnaA04g20710D, BnaA09g33350D, BnaC06g41070D, BnaC04g10350D, BnaA01g17620D, BnaA03g09050D, BnaCnng06700D, BnaA03g55000D, BnaC09g20430D, BNAA01G07090D, BnaA05g09150D, BnaC05g46200D, BnaA03g04180D, BnaC08g21620D, BnaC09g41830D, BnaC01g43040D, BnaC04g06800D, BnaA03g19970D, BnaC07g51230D, BnaC01g39450D, BnaC01g09730D,
BnaCnng36910D, BnaA01g36620D, BnaA01g23420D, BnaA08g11690D, BnaA06g04170D, BnaCnng53210D, BnaA09g07840D, BnaC05g18220D, BnaC03g50000D, BnaC01g10160D, BnaC03g11300D, BnaC06g37240D, BnaA04g26780D, BNAANNG40190D, BnaC04g08680D, BnaA02g11740D, BnaA01g04860D, BNAA01G26300D, BnaA09g16930D, BNAC09G53260D, BnaC09g17930D, BnaA06g10900D, BnaC06g42630D, BnaC06g17370D, BnaC06g15870D,
BnaC03g70170D, BnaC05g02930D, BnaCnng12240D, BnaC03g00330D, BnaA06g25170D, BnaA09g22380D, BnaCnng57820D, BNAA09G01150D, BnaA03g33790D, BnaCnng01980D, BnaA01g37240D, BnaC06g37130D, BnaA03g26760D, BNAC05G13390D, BnaC07g28360D, BnaA02g02130D, BnaC06g28120D, BnaC08g48140D, BnaC06g23110D, BnaA02g20670D, BnaC05g42360D, BnaA08g25080D, BnaC01g44250D, BnaA09g40380D, BnaC03g58760D,
BnaA03g36470D, BNAA01G05920D, BnaA09g21590D, BnaA05g19410D, BnaC01g31510D, BnaC01g12690D, BnaC07g16800D, BnaC06g30650D, BnaA09g13210D, BnaA04g21130D, BnaA09g30330D, BnaA03g34490D, BnaC06g42920D, BnaC08g48150D, BnaC06g36360D, BnaA07g14740D, BnaC08g11320D, BnaA09g18630D, BnaA09g18490D, BnaAnng16870D, BnaA05g10580D, BnaA06g07140D, BnaA01g33490D, BnaC02g18880D, BnaC07g37830D,
BnaA03g36630D, BnaA03g27450D, BnaA01g02940D, BnaA07g13950D, BnaA07g32760D, BNAA10G29610D, BnaC05g00370D, BnaA02g18690D, BnaA01g11190D, BnaA01g28350D, BnaCnng28090D, BnaC01g05320D, BnaC08g46750D, BnaC02g30630D, BnaC04g40040D, BnaC03g70580D, BNAC03G39960D, BnaC08g05160D, BNAC09G07980D, BnaCnng06170D, BnaA04g12490D, BnaC04g00640D, BnaC06g18340D, BnaA05g26740D, BnaA09g02540D,
BnaA09g23850D, BnaA01g04020D, BnaA05g32280D, BnaC03g23970D, BnaC08g26740D, BnaA08g22290D, BnaC05g38410D, BnaC06g21290D, BnaA03g45630D, BnaA03g31510D, BNAC09G02000D, BnaC03g75170D, BnaUnng01150D, BnaA07g19590D, BnaC09g46770D, BnaA05g21040D, BnaAnng27100D, BnaC08g18620D, BnaA03g03400D, BnaA03g14370D, BnaA07g08340D, BnaC03g09830D, BNAC02G32730D, BnaA06g36500D, BnaC07g05510D,
BnaA06g24650D, BnaC05g04280D, BnaC09g07990D, BnaC05g23530D, BnaA05g25740D, BnaA07g27990D, BnaC08g50010D, BnaC02g06870D, BnaC02g25060D, BnaC05g12390D, BNAA01G06990D, BnaA03g26870D, BnaC04g20660D, BnaC02g01490D, BNAC04G06810D, BnaC08g16080D, BnaA01g22670D, BnaAnng18980D, BnaC07g43040D, BnaC09g42760D, BnaCnng19520D, BnaC06g35860D, BnaC08g50170D, BnaC06g06790D, BnaC05g37390D,
BnaC04g53530D, BnaA08g12030D, BnaC07g20530D, BNAA03G50790D, BnaCnng00150D, BnaA02g22400D, BnaC04g15190D, BnaCnng61350D, BnaC02g05300D, BnaC04g12300D, BnaA01g14470D, BnaC05g42110D, BnaC01g21960D, BnaA02g01280D, BnaC05g39200D, BnaAnng30080D, BnaA03g08310D, BnaA04g27190D, BnaC08g46660D, BnaC01g19720D, BnaC05g36510D, BnaCnng37450D, BnaA07g06910D, BnaA01g21430D, BnaC04g02910D,
BnaA05g23350D, BnaC08g34300D, BnaA09g04780D, BnaC07g20390D, BnaC05g35870D, BnaA01g24690D, BnaC03g57560D, BnaA01g13540D, BnaCnng76740D, BnaC04g10590D, BnaAnng17240D, BnaAnng07040D, BnaC02g16140D, BnaA03g55280D, BnaAnng20040D, BnaC06g41010D, BnaA03g33730D, BnaA02g29910D, BnaC07g16640D, BnaCnng02370D, BnaCnng25290D, BNAA06G07720D, BnaA10g29280D, BnaCnng52300D, BnaA04g02570D,
BnaC05g09150D, BnaC06g05920D, BnaA10g18720D, BnaA06g06480D, BnaC07g43260D, BnaA05g08950D, BnaC09g08130D, BnaC02g09420D, BnaC03g69210D, BnaA07g24600D, BnaA10g14660D, BnaC08g32100D, BnaA04g00230D, BnaA09g27820D, BnaC01g03880D, BnaA05g04810D, BnaA06g26010D, BnaC05g13400D, BnaA01g10880D, BnaA10g11670D, BnaC01g19730D, BnaC05g24260D, BnaA03g59260D, BNAC08G47370D, BnaA09g52740D,
BnaA04g22210D, BnaC03g06850D, BnaA04g11970D, BnaA07g29770D, BnaC05g42850D, BnaA05g35250D, BnaA05g05280D, BnaA04g09420D, BnaC09g02080D, BnaC03g44510D, BnaA08g26810D, BnaA01g05240D, BnaC03g10570D, BNAA01G17580D, BnaA02g04100D, BnaA02g00420D, BnaC04g13510D, BnaC07g24990D, BnaA03g28120D, BnaA10g06860D, BnaC06g29450D, BnaC07g27030D, BnaA09g51620D, BnaAnng00500D, BnaA02g31940D,
BnaC01g15760D, BnaC01g15480D, BnaC08g46760D, BnaA10g07440D, BnaC09g41430D, BnaA03g28190D, BnaC03g23750D, BnaA07g23740D, BnaC09g45450D, BnaC01g30510D, BnaA04g11900D, BnaAnng40920D, BnaC02g05930D, BnaA03g44400D, BnaA05g35730D, BnaC01g23010D, BnaC01g17050D, BnaA03g25540D, BnaC05g49350D, BnaC06g38480D, BNACNNG49520D, BnaCnng13750D, BnaC01g21970D, BnaA04g17390D, BnaC06g43690D,
BnaA01g28260D, BnaC04g25790D, BnaA05g10860D, BnaA10g02900D, BnaC01g16150D, BnaCnng09850D, BnaC03g05000D, BnaC02g00430D, BnaA08g05140D, BnaA09g33890D, BnaA01g14270D, BnaC09g21690D, BnaA02g21960D, BnaA04g13630D, BnaC05g14370D, BnaC05g27960D, BnaA07g37380D, BnaC03g39380D, BnaC03g15270D, BnaC07g40770D, BnaA08g07700D, BnaC02g20830D, BnaA10g28420D, BnaCnng40810D, BnaA10g08760D,
BnaC04g09030D, BnaC08g35440D, BnaC08g19670D, BnaA09g03940D, BNAC05G17000D, BnaA09g39950D, BnaA03g39660D, BnaAnng33260D, BnaUnng02270D, BnaC01g32320D, BnaC05g18490D, BnaC01g13740D, BnaC09g44190D, BnaA07g33240D, BnaA05g05840D, BnaA07g05600D, BNAC09G32490D, BnaA01g29610D, BnaCnng63290D, BnaA01g34710D, BNAA09G26200D, BnaC09g37690D, BnaAnng14150D, BnaCnng02930D, BnaA04g26520D,
BnaCnng14320D, BnaA01g02640D, BnaC06g37800D, BnaA10g07410D, BnaA05g32560D, BnaA05g23550D, BnaAnng14710D, BnaC03g00660D, BnaA07g06030D, BnaA05g30810D, BnaA10g04360D, BnaC08g45780D, BnaAnng24110D, BnaC03g68210D, BnaC03g35880D, BnaA06g33610D, BnaC07g11040D, BnaC02g37700D, BnaA10g26930D, BnaC03g21360D, BnaC08g42510D, BnaA10g22080D, BnaC08g05120D, BnaC02g16130D, BnaC05g29840D,
BnaC06g12530D, BnaC07g41670D, BnaC09g09630D, BnaA04g21250D, BnaA01g13330D, BnaC07g39720D, BNAA05G13750D, BnaC03g13110D, BnaA03g43130D, BnaA07g27120D, BnaC03g30400D, BnaCnng11270D, BnaC01g34520D, BnaA03g18710D, BnaC09g37700D, BnaAnng20990D, BnaC09g00190D, BnaA07g11990D, BnaA10g27230D, BnaA05g23020D, BnaC08g13230D, BnaA02g34800D, BnaAnng21720D, BnaC05g22350D, BnaC04g00380D,
BnaC08g28500D, BnaA05g29350D, BnaA03g38510D, BnaC04g00600D, BnaAnng26590D, BnaC08g25440D, BnaA05g32270D, BnaC04g21400D, BNAC03G06590D, BnaC04g15710D, BnaC08g21370D, BnaA09g21830D, BnaA04g12390D, BnaC09g46500D, BnaC02g48140D, BnaA04g12400D, BnaCnng50490D, BnaC04g50550D, BnaA08g02320D, BnaC03g51640D, BnaA09g18400D, BnaA02g33910D, BnaA01g03510D, BnaCnng02240D, BnaC09g28310D,
BnaAnng26610D, BnaA05g34860D, BnaA01g14480D, BnaC01g18540D, BnaCnng16690D, BnaC01g05160D, BnaC04g45960D, BnaC03g37030D, BnaC05g17590D, BnaA06g36320D, BnaC07g36250D, BnaC06g21530D, BnaC08g29710D, BnaC06g17540D, BnaAnng20940D, BnaA05g13220D, BnaC06g10950D, BnaA05g29490D, BnaA08g05630D, BnaC04g32800D, BnaC02g00150D, BnaA02g10290D, BnaC04g15790D, BnaC04g31640D, BnaC01g37230D,
BnaC08g44890D, BnaA02g34810D, BnaA03g47530D, BnaC02g45180D, BnaC04g13890D, BnaC06g05930D, BnaC06g35220D, BnaA08g25500D, BnaA02g07720D, BnaA06g06760D, BnaC08g28340D, BnaC08g43010D, BnaC09g35180D, BnaC08g29700D, BNAC01G08410D, BnaC09g50530D, BnaA01g27470D, BnaA09g57030D, BnaA03g54920D, BnaA09g56750D, BNACNNG34690D, BnaC02g45160D, BnaC01g02770D, BnaA05g22580D, BnaCnng24170D,
BnaA04g20890D, BnaC03g49180D, BnaC08g14420D, BnaC02g35860D, BnaAnng29010D, BnaC03g66580D, BnaA09g03100D, BnaC03g70180D, BnaA09g19670D, BnaC01g26460D, BnaA09g07490D, BnaA02g06670D, BnaC03g06820D, BnaC09g48160D, BnaAnng32850D, BnaC01g02910D, BnaC06g03030D, BnaA07g32680D, BnaA02g17450D, BNAC04G05420D, BnaUnng04360D, BnaA03g26810D, BnaCnng16060D, BnaC06g33930D, BnaAnng19090D,
BnaA06g23870D, BnaA10g23990D, BnaA02g01320D, BnaC03g44530D, BnaA01g06350D, BnaC09g49920D, BnaA09g31040D, BNAA09G13570D, BnaA10g11850D, BNACNNG49470D, BnaA04g23590D, BnaC07g29710D, BnaA01g01790D, BnaA08g14030D, BnaA06g31060D, BnaA06g12400D, BnaA06g02810D, BnaC06g01770D, BnaA03g57480D, BnaAnng41980D, BnaC09g29670D, BnaAnng32580D, BnaC09g23850D, BnaC03g78280D, BnaA07g18870D,
BnaC02g06880D, BnaC08g15760D, BnaA09g26210D, BnaA02g30370D, BnaA03g27140D, BNAA07G33880D, BnaC02g38000D, BnaA01g33970D, BnaC01g38630D, BnaCnng27850D, BnaC05g43840D, BnaC03g28810D, BnaA02g00780D, BnaA09g02120D, BnaA03g42810D, BnaA05g09180D, BnaA09g37990D, BnaCnng26370D, BnaC03g31830D, BNAA10G23470D, BnaA02g12810D, BnaA09g27740D, BnaA08g02430D, BnaA10g21770D, BnaC06g39510D,
BnaCnng04610D, BnaC09g17480D, BnaA03g47520D, BnaA06g09070D, BnaA08g00820D, BnaC06g41080D, BnaA02g30970D, BnaC01g33270D, BnaC08g08470D, BnaA03g46130D, BnaA08g16310D, BnaC02g37690D, BnaC09g35080D, BnaC01g32310D, BnaC08g14670D, BnaA06g35220D, BnaAnng31680D, BnaC07g15620D, BnaC08g35790D, BnaA01g32340D, BnaA04g19350D, BnaC01g17010D, BnaA01g29570D, BnaA05g35600D, BnaA03g24240D,
BnaA09g32460D, BnaC08g36830D, BnaA07g38880D, BnaC05g05210D, BnaA08g08350D, BnaA05g32260D, BnaA02g13350D, BNAA06G23320D, BnaC07g47800D, BnaC08g35700D, BnaC03g48460D, BnaC03g00320D, BnaC03g64860D, BnaC03g02490D, BnaA01g27090D, BNAA03G44010D, BnaC09g35280D, BnaC05g15310D, BnaA05g09980D, BnaA07g31570D, BnaA03g51070D, BNAC05G15020D, BnaA02g27980D, BnaC03g35150D, BnaA09g20320D,
BnaC03g11480D, BnaAnng07030D, BnaC05g06780D, BNAC03G49490D, BnaC08g45720D, BnaC01g09210D, BnaA10g25000D, BnaC06g06480D, BnaA01g29700D, BnaA01g28970D, BnaCnng66640D, BnaC04g11760D, BnaC06g35690D, BnaC06g06580D, BnaA07g26600D, BnaC04g05700D, BnaC05g31090D, BnaC07g03710D, BnaC09g32300D, BnaA09g06740D, BnaC04g51520D, BnaC01g20650D, BNAA09G33770D, BnaCnng24690D, BnaA03g42630D,
BnaA06g06920D, BnaC07g24280D, BnaCnng41920D, BnaC07g33540D

Regulon: BnaC06g00420D targets
